Organism: Phaseolus vulgaris
Source: CommonbeanCyc enzyme list, placed on PMN pathways by enzyme name (computationally predicted pathway/genome database)

Reaction steps:
1. H+ + L-serine => ethanolamine + CO2 (EC 4.1.1)
   no enzyme is linked to this step in the database
2. ethanolamine + ATP => H+ + O-phosphoethanolamine + ADP (EC 2.7.1.82)
   enzyme: ethanolamine kinase, encoded by Phvul.011G197100, Phvul.007G083800, Phvul.009G197300, Phvul.005G017000, Phvul.004G089000
3. H+ + O-phosphoethanolamine + CTP => CDP-ethanolamine + diphosphate (EC 2.7.7.14)
   enzyme: ethanolamine-phosphate cytidylyltransferase, encoded by Phvul.002G303400, Phvul.008G077100
4. a 1,2-diacyl-sn-glycerol + CDP-ethanolamine => a phosphatidylethanolamine + CMP + H+ (EC 2.7.8.1)
   no enzyme is linked to this step in the database

Genes (7): Phvul.011G197100, Phvul.007G083800, Phvul.009G197300, Phvul.005G017000, Phvul.004G089000, Phvul.002G303400, Phvul.008G077100

The pathway described above is: phosphatidylethanolamine biosynthesis II

Identifier: PWY4FS-6
Synonyms: Kennedy pathway
Pathway class: Phosphatidylethanolamine Biosynthesis
Evidence in the reference record: computational

Summary (from the reference record of this pathway):
Phospholipids are the major structural components of biological membranes in plants, animals, and yeasts. In plants, phospholipids predominate extra-chloroplast membranes including the plasma membrane, mitochondria membrane, endoplasmic reticulum, and microsomal membrane, with phosphatidylcholine and phosphatidylethanolamine being the major constituents. Phospholipids are mostly synthesized in the endoplasmic reticulum membrane. Once synthesized, they are transported to other phospholipid containing membranes. There are at least three different pathways contribute to phosphatidylethanolamine biosynthesis, the decarboxylation pathway (phosphatidylserine and phosphatidylethanolamine biosynthesis I), the phosphoethanolamine transfer pathway (depicted here), and the base (head group) exchange reaction (a phosphatidylethanolamine + L-serine <=> a phosphatidylserine + ethanolamine). The phosphoethanolamine transfer pathway (this one) is believed to be the major pathway in phosphatidylserine biosynthesis.
